A KEGG organism pathway
Organism: Spirosoma linguale (Prokaryotes > Bacteria > Bacteroidota > Spirosoma)
Genes are placed on KEGG's reference pathway by orthology. The organism may not use every step.

Reaction sequence 1:
1) D-Glucose 1-phosphate => dTDP-glucose. dTTP + D-Glucose 1-phosphate <=> Diphosphate + dTDP-glucose (R02328, EC 2.7.7.24). Catalysed by glucose-1-phosphate thymidylyltransferase: Slin_5841.
2) dTDP-glucose => dTDP-4-oxo-6-deoxy-D-glucose. dTDP-glucose <=> dTDP-4-oxo-6-deoxy-D-glucose + H2O (R06513, EC 4.2.1.46). Catalysed by dTDP-glucose 4,6-dehydratase: Slin_3525, Slin_5840.
3) dTDP-4-oxo-6-deoxy-D-glucose <=> dTDP-4-dehydro-beta-L-rhamnose (R06514, EC 5.1.3.13). Catalysed by dTDP-4-dehydrorhamnose 3,5-epimerase: Slin_0434, Slin_4813.
4) dTDP-4-dehydro-beta-L-rhamnose => dTDP-L-rhamnose. dTDP-L-rhamnose + NADP+ <=> dTDP-4-dehydro-beta-L-rhamnose + NADPH + H+ (R02777, EC 1.1.1.133). Catalysed by dTDP-4-dehydrorhamnose reductase: Slin_4815.

Further reactions:
* D-Glucose 1-phosphate <=> D-Glucose 6-phosphate (R08639, EC 5.4.2.2). Catalysed by phosphoglucomutase: Slin_2990.
* 1D-myo-Inositol 3-phosphate => myo-Inositol. 1D-myo-Inositol 3-phosphate + H2O <=> myo-Inositol + Orthophosphate (R01187, EC 3.1.3.25). Catalysed by myo-inositol-1(or 4)-monophosphatase: Slin_2273, Slin_3755.
* D-Glucose => D-Glucose 6-phosphate. ATP + D-Glucose <=> ADP + D-Glucose 6-phosphate (R00299, EC 2.7.1.2). Catalysed by glucokinase: Slin_2562, Slin_2646, Slin_5156, Slin_6585.

Compounds on the reference map, across all species:
D-Glucose; D-Glucose 6-phosphate; D-Glucose 1-phosphate; myo-Inositol; Streptomycin; dTDP-4-dehydro-beta-L-rhamnose; 2,4,6/3,5-Pentahydroxycyclohexanone; dTDP-glucose; Streptidine 6-phosphate; Streptomycin 6-phosphate; 1-Amino-1-deoxy-scyllo-inositol; Dihydrostreptomycin 6-phosphate; 1-Amino-1-deoxy-scyllo-inositol 4-phosphate; 1-Guanidino-1-deoxy-scyllo-inositol 4-phosphate; 1D-1-Guanidino-3-amino-1,3-dideoxy-scyllo-inositol; dTDP-L-rhamnose; dTDP-L-dihydrostreptose; 1D-myo-Inositol 3-phosphate; 1-Guanidino-1-deoxy-scyllo-inositol; 1D-1-Guanidino-1-deoxy-3-dehydro-scyllo-inositol; O-(1->4)-alpha-L-Dihydrostreptosyl-streptidine 6-phosphate; NDP-N-methyl-L-glucosamine; N1-Amidinostreptamine 6-phosphate; dTDP-4-oxo-6-deoxy-D-glucose

This pathway is Streptomycin biosynthesis - Spirosoma linguale.
KEGG pathway sli00521
Class: Metabolism > Biosynthesis of other secondary metabolites

Streptomycin is an aminocyclitol-aminoglycoside antibiotic produced by Streptomyces griseus. Streptomycin consists of aminocyclitol (streptidine), 6-deoxyhexose (streptose), and N-methyl-L-glucosamine moieties, which are formed by independent biosynthetic pathways. All of the moieties are derived from D-glucose. The streptidine moiety is synthesized via myo-inositol, which is then oxidized at C-1 and transaminated to give scyllo-inosamine. After phosphorylation, the compound is transamidinated by arginine. The same procedure is repeated at the C-3 position. The streptose moiety is made from D-glucose via a dTDP-glucose pathway. The exact biosynthetic route for the N-methyl-L-glucosamine moiety is unknown, though the biosynthetic gene cluster have been proposed.

Modules complete in this genome:
* dTDP-L-Rha biosynthesis, Glc-1P => dTDP-L-Rha (M00793)

Related pathways:
* Polyketide sugar unit biosynthesis
